Path2Models BMID000000141880: Nicotinate and nicotinamide metabolism
Organism: Mycobacterium ulcerans (strain Agy99)
21 reactions and 21 genes.
The model assigns no subsystems; reactions are grouped by the KEGG pathway of their KEGG reaction, so a group may be only a fragment of its pathway. Arrows are two-way because the pipeline did not curate directions.

reaction | equation | compartment | EC | gene rule | PMID
L-aspartate:oxygen oxidoreductase | H(+) + hydrogen peroxide + Iminoaspartate <-> dioxygen + L-aspartate(1-) | intracellular | 1.4.3.16 | MUL_1569 or MetaCyc_GCUY_1739_MONOMER | -
L-aspartate:NADP+ oxidoreductase (deaminating) | H(+) + H(+) + Iminoaspartate + NADPH <-> L-aspartate(1-) + NADP(+) | intracellular | 1.4.1.21 | MUL_1569 | -
L-aspartate:NAD+ oxidoreductase (deaminating) | H(+) + H(+) + NADH(2-) + Iminoaspartate <-> L-aspartate(1-) + NAD(+) | intracellular | 1.4.1.21 | MUL_1569 | -
Deamido-NAD+:L-glutamine amido-ligase (AMP-forming) | H2O + ATP + deamido-NAD(2-) + L-glutamine zwitterion <-> H(+) + diphosphate(3-) + AMP + NAD(+) + L-glutamate | intracellular | 6.3.1.5, 6.3.5.1 | MUL_3705 or MetaCyc_GCUY_3838_MONOMER | -
NAD+ phosphohydrolase | H2O + NAD(+) <-> 2 H(+) + AMP + beta-nicotinamide D-ribonucleotide | intracellular | 3.6.1.22, 3.6.1.9, 6.5.1.2 | MUL_2518 or MetaCyc_GCUY_2669_MONOMER | -
ATP:nicotinamide-nucleotide adenylyltransferase | H(+) + ATP + beta-nicotinamide D-ribonucleotide <-> diphosphate(3-) + NAD(+) | intracellular | 2.7.7.1, 2.7.7.18 | MUL_3692 | -
ATP:NAD+ 2'-phosphotransferase | H(+) + NADP(+) + ADP <-> ATP + NAD(+) | intracellular | 2.7.1.23 | MUL_1684 or MUL_4733 or MUL_4734 or MUL_4735 or MetaCyc_GCUY_1853_MONOMER | -
NADPH:NAD+ oxidoreductase | NADPH + NAD(+) <-> NADH(2-) + NADP(+) | intracellular | 1.6.1.1, 1.6.1.2 | MUL_4733 or MUL_4734 or MUL_4735 or MUL_1684 | -
NADP+ 2'-phosphohydrolase | H2O + NADP(+) <-> NAD(+) + phosphate | intracellular | 3.1.3.- | - | -
deamido-NAD+:ammonia ligase (AMP-forming) | H(+) + diphosphate(3-) + AMP + NAD(+) <-> NH4(+) + ATP + deamido-NAD(2-) | intracellular | 6.3.1.5, 6.3.5.1 | MUL_3705 or MetaCyc_GCUY_3838_MONOMER | -
Deamino-NAD+ nucleotidohydrolase | H2O + deamido-NAD(2-) <-> 2 H(+) + AMP + nicotinate beta-D-ribonucleotide | intracellular | 3.6.1.22, 3.6.1.9 | MUL_2518 | -
Nicotinate-nucleotide:pyrophosphate phosphoribosyltransferase (carboxylating) | 2 H(+) + 5-phosphoribosyl diphosphate + quinolinate(2-) <-> diphosphate(3-) + CO(2) + nicotinate beta-D-ribonucleotide | intracellular | 2.4.2.19 | MUL_1570 or MetaCyc_GCUY_1740_MONOMER | -
ATP:nicotinamide-nucleotide adenylyltransferase | H(+) + nicotinate beta-D-ribonucleotide + ATP <-> diphosphate(3-) + deamido-NAD(2-) | intracellular | 2.7.7.1, 2.7.7.18 | MUL_3692 | -
Nicotinate D-ribonucleotide:diphosphate phosphoribosyltransferase | H(+) + nicotinate + 5-phosphoribosyl diphosphate <-> diphosphate(3-) + nicotinate beta-D-ribonucleotide | intracellular | 2.4.2.11 | MUL_3932 or MetaCyc_GCUY_4054_MONOMER | -
Nicotinamide-D-ribonucleotide amidohydrolase | H2O + beta-nicotinamide D-ribonucleotide <-> NH4(+) + nicotinate beta-D-ribonucleotide | intracellular | 3.5.1.42 | - | -
Nicotinamide amidohydrolase | H2O + nicotinamide <-> NH4(+) + nicotinate | intracellular | 3.5.1.19 | MUL_2257 or MetaCyc_GCUY_2417_MONOMER | -
Nicotinate D-ribonucleoside:orthophosphate ribosyltransferase | H(+) + nicotinate + alpha-D-ribose 1-phosphate(2-) <-> beta-D-ribosylnicotinate + phosphate | intracellular | 2.4.2.1 | MUL_2673 | -
NAD nucleosidase, mitochondrial | H2O + NAD(+) <-> H(+) + nicotinamide + ADP-D-ribose | intracellular | 3.2.2.5, 3.2.2.6, 3.5.1.- | - | -
N-Ribosylnicotinamide:orthophosphate ribosyltransferase | H(+) + nicotinamide + alpha-D-ribose 1-phosphate(2-) <-> beta-nicotinamide D-riboside + phosphate | intracellular | 2.4.2.1 | MUL_2673 | -
Nicotinamide D-ribonucleotide phosphoribohydrolase | H2O + beta-nicotinamide D-ribonucleotide <-> H(+) + nicotinamide + D-ribose 5-phosphate | intracellular | 3.2.2.14 | - | -
glycerone phosphate:iminosuccinate alkyltransferase (cyclizing) | Iminoaspartate + glycerone phosphate <-> 2 H2O + quinolinate(2-) + phosphate | intracellular | 2.5.1.72 | MUL_1568 or MetaCyc_GCUY_1738_MONOMER | -

Genes: MUL_2518, MUL_1569, MetaCyc_GCUY_1739_MONOMER, MUL_1568, MetaCyc_GCUY_1738_MONOMER, MUL_1570, MetaCyc_GCUY_1740_MONOMER, MUL_2673, MUL_3692, MUL_3705, MetaCyc_GCUY_3838_MONOMER, MUL_3932, MetaCyc_GCUY_4054_MONOMER, MUL_2257, MetaCyc_GCUY_2417_MONOMER, MetaCyc_GCUY_2669_MONOMER, MUL_1684, MUL_4733, MUL_4734, MUL_4735, MetaCyc_GCUY_1853_MONOMER